Organism: Rubrobacter taiwanensis. Proteins placed by automatic annotation (unreviewed entries).

Sub-pathway: L-homocysteine from S-adenosyl-L-homocysteine
Step 1 of 1: adenosylhomocysteinase (EC 3.13.2.1). Genes: E0L93_14915 (A0A4R1B9U3)
  S-adenosyl-L-homocysteine + H2O = L-homocysteine + adenosine [RHEA:21708]

Pathway: L-homocysteine biosynthesis (amino-acid biosynthesis) in Rubrobacter taiwanensis.
